Cell division > plastid division > plastidic peptidoglycan system > GlcNAc:UDP-N-acetylmuramic acid pentapeptide-PP-undecaprenol formation > enzyme MraY
Chenopodium quinoa, MapMan bin assignment (MapMan store resource 546)

Identifier: 13.5.5.3.1
Parent bin: Cell division > plastid division > plastidic peptidoglycan system > GlcNAc:UDP-N-acetylmuramic acid pentapeptide-PP-undecaprenol formation

Genes assigned to this bin (3):
- aur62030212-ra
- aur62030211-ra
- aur62027517-ra
